RNA degradation - Caldinitratiruptor microaerophilus
KEGG pathway cmic03018
Organism: Caldinitratiruptor microaerophilus (Prokaryotes > Bacteria > Clostridia > Caldinitratiruptor)
Derived from the reference map by orthology, which does not show that the pathway is active here.
Class: Genetic Information Processing > Folding, sorting and degradation

Genes:
- eno (caldi_26690): enolase [K01689; EC 4.2.1.11]
- caldi_05000: polyribonucleotide nucleotidyltransferase [K00962; EC 2.7.7.8]
- rnr (caldi_26340): ribonuclease R [K12573; EC 3.1.13.1]
- caldi_15920: RNA helicase [K05592; EC 5.6.2.7]
- rho (caldi_28770): transcription termination factor Rho [K03628]
- caldi_10760: ribonuclease Y [K18682; EC 3.1.-.-]
- rnj (caldi_05210): ribonuclease J [K12574; EC 3.1.-.-]
- pfkA (caldi_21160): ATP-dependent 6-phosphofructokinase [K00850; EC 2.7.1.11]
- dnaK (caldi_25200): chaperone protein DnaK [K04043]
- caldi_24170: molecular chaperone GroEL [K04077; EC 5.6.1.7]
- caldi_10930: hypothetical protein [K03666]
